# RNA processing > messenger ribonucleoparticle (mRNP) export > TREX/THO mRNP trafficking complex > THO subcomplex

Organism: Glycine max
Source: MapMan bin assignment (PLAZA 5.0)

RNA processing > messenger ribonucleoparticle (mRNP) export > TREX/THO mRNP trafficking complex > THO subcomplex > component THOC1/HPR1 (1):
LOC100781333

RNA processing > messenger ribonucleoparticle (mRNP) export > TREX/THO mRNP trafficking complex > THO subcomplex > component THOC2/Tho2 (2):
- LOC100790946 (THO complex subunit 2)
- LOC100817413 (THO complex subunit 2)

RNA processing > messenger ribonucleoparticle (mRNP) export > TREX/THO mRNP trafficking complex > THO subcomplex > component THOC3/Tex1 (2):
- LOC100782507 (THO complex subunit 3)
- LOC100812126 (THO complex subunit 3)

RNA processing > messenger ribonucleoparticle (mRNP) export > TREX/THO mRNP trafficking complex > THO subcomplex > component THOC5 (4):
- LOC100816115 (THO complex subunit 5A)
- LOC100781588 (THO complex subunit 5B)
- LOC100813001 (THO complex subunit 5B)
- LOC100775509 (THO complex subunit 5A)

RNA processing > messenger ribonucleoparticle (mRNP) export > TREX/THO mRNP trafficking complex > THO subcomplex > component THOC6 (2):
LOC100806423, LOC100820024

RNA processing > messenger ribonucleoparticle (mRNP) export > TREX/THO mRNP trafficking complex > THO subcomplex > component THOC7 (3):
- Glyma.07G081200
- LOC100305782 (uncharacterized LOC100305782)
- LOC100783192 (THO complex subunit 7A)

Identifier: 16.10.1.1
Parent bin: RNA processing > messenger ribonucleoparticle (mRNP) export > TREX/THO mRNP trafficking complex
Child terms with annotated genes: RNA processing > messenger ribonucleoparticle (mRNP) export > TREX/THO mRNP trafficking complex > THO subcomplex > component THOC1/HPR1 (1); RNA processing > messenger ribonucleoparticle (mRNP) export > TREX/THO mRNP trafficking complex > THO subcomplex > component THOC2/Tho2 (2); RNA processing > messenger ribonucleoparticle (mRNP) export > TREX/THO mRNP trafficking complex > THO subcomplex > component THOC3/Tex1 (2); RNA processing > messenger ribonucleoparticle (mRNP) export > TREX/THO mRNP trafficking complex > THO subcomplex > component THOC5 (4); RNA processing > messenger ribonucleoparticle (mRNP) export > TREX/THO mRNP trafficking complex > THO subcomplex > component THOC6 (2); RNA processing > messenger ribonucleoparticle (mRNP) export > TREX/THO mRNP trafficking complex > THO subcomplex > component THOC7 (3)
